# Nitrogen metabolism - Natrinema zhouii
KEGG pathway nay00910
Organism: Natrinema zhouii (Prokaryotes > Archaea > Methanobacteriota > Natrinema)
Genes are placed on KEGG's reference pathway by orthology. The organism may not use every step.
Class: Metabolism > Energy metabolism

The biological process of the nitrogen cycle is a complex interplay among different microorganisms catalyzing different reactions, where nitrogen is found in various oxidation states ranging from +5 in nitrate to -3 in ammonia. The core nitrogen cycle involves four reduction pathways and two oxidation pathways. Nitrogen fixation is the process of reducing atmospheric molecular nitrogen to ammonia, a biologically useful reduced form incorporated into amino acids and other vital compounds. The ability of fixing atmospheric nitrogen by the nitrogenase enzyme complex is present in restricted prokaryotes (diazotrophs). The other reduction pathways are assimilatory nitrate reduction and dissimilatory nitrate reduction both for conversion to ammonia, and denitrification. Denitrification is a respiration in which nitrate or nitrite is reduced as a terminal electron acceptor under low oxygen or anoxic conditions, producing gaseous nitrogen compounds (N2, NO and N2O) to the atmosphere. The two oxidation pathways are nitrification and anaerobic ammonium oxidation (anammox). Nitrification is the oxidation of ammonia (NH3) with oxygen into nitrite followed by the oxidation of nitrite into nitrate. The first step is performed by ammonia-oxidizing microorganisms (e.g., Nitrosomonas and Nitrosococcus) and the second step by nitrite-oxidizing microorganisms (e.g., Nitrobacter). Anammox is a biochemical process of oxidizing ammonium (NH4+) into dinitrogen gas (N2) using nitrite as an electron acceptor. It occurs in the anammoxosome, a membrane bound compartment inside the cytoplasm, of anammox bacteria (e.g., Planctomycetes).

Assimilatory nitrate reduction, nitrate => ammonia (module M00531, complete in this genome):
1) Nitrate <=> Nitrite. Nitrite + Acceptor + H2O <=> Nitrate + Reduced acceptor (R00798, EC 1.7.99.-). Catalysed by assimilatory nitrate reductase catalytic subunit: HYG81_09910.
2) Nitrite => Ammonia. Ammonia + 2 H2O + 6 Oxidized ferredoxin <=> Nitrite + 6 Reduced ferredoxin + 6 H+ (R00790, EC 1.7.7.1). Catalysed by ferredoxin-nitrite reductase: HYG81_09900, HYG81_11245, HYG81_02905.

Further reactions:
- Nitrite => Nitric oxide. Nitric oxide + H2O + Ferricytochrome c <=> Nitrite + Ferrocytochrome c + H+ (R00783, EC 1.7.2.1). Catalysed by nitrite reductase (NO-forming): nirK (HYG81_07920).
- Nitrite => Nitric oxide. Nitric oxide + H2O + Oxidized azurin <=> Nitrite + Reduced azurin + H+ (R00785, EC 1.7.2.1). Catalysed by nitrite reductase (NO-forming): nirK.
- Ammonia => L-Glutamine. ATP + L-Glutamate + Ammonia <=> ADP + Orthophosphate + L-Glutamine (R00253, EC 6.3.1.2). Catalysed by glutamine synthetase: glnA (HYG81_08590), glnA (HYG81_05335).
- L-Glutamine => L-Glutamate. 2 L-Glutamate + 2 Oxidized ferredoxin <=> L-Glutamine + 2-Oxoglutarate + 2 Reduced ferredoxin + 2 H+ (R00021, EC 1.4.7.1). Catalysed by glutamate synthase (ferredoxin): gltB (HYG81_08095).
- L-Glutamate <=> Ammonia. L-Glutamate + NAD+ + H2O <=> 2-Oxoglutarate + Ammonia + NADH + H+ (R00243, EC 1.4.1.3). Catalysed by glutamate dehydrogenase (NAD(P)+): HYG81_16655, HYG81_20830, HYG81_21010, HYG81_21910, HYG81_05140, HYG81_06975.
- L-Glutamate <=> Ammonia. L-Glutamate + NADP+ + H2O <=> 2-Oxoglutarate + Ammonia + NADPH + H+ (R00248, EC 1.4.1.3). Catalysed by glutamate dehydrogenase (NAD(P)+): HYG81_16655, HYG81_20830, HYG81_21010, HYG81_21910, HYG81_05140, HYG81_06975.
- CO2 => HCO3-. HCO3- + H+ <=> CO2 + H2O (R10092, EC 4.2.1.1). Catalysed by carbonic anhydrase: HYG81_04585.
- Nitrile => Ammonia. Nitrile + 2 H2O <=> Carboxylate + Ammonia (R00540, EC 3.5.5.1). Catalysed by nitrilase: HYG81_23755.

Other genes on the map:
- HYG81_09615: MFS transporter [K02575]
- HYG81_09905: MFS transporter [K02575]

Modules complete in this genome:
- Assimilatory nitrate reduction, nitrate => ammonia (M00531)
